Protein translocation > nucleus > nucleocytoplasmic transport > Ran-activation accessory protein (RanBP1)
Brassica oleracea, MapMan bin assignment (PLAZA 5.0)

Identifier: 23.5.1.5
Parent bin: Protein translocation > nucleus > nucleocytoplasmic transport

Genes assigned to this bin (4):
- BolC3t14351H
- BolC5t29292H
- BolC8t47092H
- BolC8t52606H
